# Peroxisome - Campylobacter jejuni subsp. jejuni NCTC 11168 = ATCC 700819
KEGG pathway cje04146
Organism: Campylobacter jejuni subsp. jejuni NCTC 11168 = ATCC 700819 (Prokaryotes > Bacteria > Campylobacterota > Campylobacter)
Genes are placed on KEGG's reference pathway by orthology. The organism may not use every step.
Class: Cellular Processes > Transport and catabolism

Peroxisomes are essential organelles that play a key role in redox signalling and lipid homeostasis. They contribute to many crucial metabolic processes such as fatty acid oxidation, biosynthesis of ether lipids and free radical detoxification. The biogenesis of peroxisomes starts with the early peroxins PEX3, PEX16 and PEX19 and proceeds via several steps. The import of membrane proteins into peroxisomes needs PEX19 for recognition, targeting and insertion via docking at PEX3. Matrix proteins in the cytosol are recognized by peroxisomal targeting signals (PTS) and transported to the docking complex at the peroxisomal membrane. Peroxisomes' deficiencies lead to severe and often fatal inherited peroxisomal disorders (PD). PDs are usually classified in two groups. The first group is disorders of peroxisome biogenesis which include Zellweger syndrome, and the second group is single peroxisomal enzyme deficiencies.

[Genes]
- icd (Cj0531): isocitrate dehydrogenase [K00031; EC 1.1.1.42]
- katA (Cj1385): catalase [K03781; EC 1.11.1.6]
- sodB (Cj0169): superoxide dismutase, Fe-Mn family [K04564; EC 1.15.1.1]
